L-lysine degradation via saccharopine pathway in Lachnellula hyalina

Class: Amino-acid degradation. Proteins placed by automatic annotation (unreviewed entries).

Other members. Genes: KGD2 (LHYA1_G003586, A0A8H8R3V4)
